A KEGG organism pathway
Organism: Blautia obeum (Prokaryotes > Bacteria > Clostridia > Blautia)
The steps and any description are KEGG's general ones. This genome's genes are matched to them by orthology.

## Reaction sequence 1
(1) D-Fructose 6-phosphate => D-Glucosamine 6-phosphate. L-Glutamine + D-Fructose 6-phosphate <=> L-Glutamate + D-Glucosamine 6-phosphate (R00768, EC 2.6.1.16). Catalysed by glutamine---fructose-6-phosphate transaminase (isomerizing): CK5_28460.
(2) D-Glucosamine 6-phosphate <=> alpha-D-Glucosamine 1-phosphate. alpha-D-Glucosamine 1-phosphate <=> D-Glucosamine 6-phosphate (R02060, EC 5.4.2.10). Catalysed by phosphoglucosamine mutase: CK5_16840.
(3) alpha-D-Glucosamine 1-phosphate => N-Acetyl-alpha-D-glucosamine 1-phosphate. Acetyl-CoA + alpha-D-Glucosamine 1-phosphate <=> CoA + N-Acetyl-alpha-D-glucosamine 1-phosphate (R05332, EC 2.3.1.157). Catalysed by bifunctional UDP-N-acetylglucosamine pyrophosphorylase / glucosamine-1-phosphate N-acetyltransferase: CK5_23860.
(4) N-Acetyl-alpha-D-glucosamine 1-phosphate => UDP-N-acetyl-alpha-D-glucosamine. UTP + N-Acetyl-alpha-D-glucosamine 1-phosphate <=> Diphosphate + UDP-N-acetyl-alpha-D-glucosamine (R00416, EC 2.7.7.23). Catalysed by bifunctional UDP-N-acetylglucosamine pyrophosphorylase / glucosamine-1-phosphate N-acetyltransferase: CK5_23860.

## Reaction sequence 2
(1) alpha-D-Galactose => alpha-D-Galactose 1-phosphate. ATP + alpha-D-Galactose <=> ADP + alpha-D-Galactose 1-phosphate (R01092, EC 2.7.1.6). Catalysed by galactokinase: CK5_12960.
(2) alpha-D-Galactose 1-phosphate <=> UDP-alpha-D-galactose. UDP-glucose + alpha-D-Galactose 1-phosphate <=> D-Glucose 1-phosphate + UDP-alpha-D-galactose (R00955, EC 2.7.7.12). Catalysed by UDPglucose--hexose-1-phosphate uridylyltransferase: CK5_02260.

## Reaction sequence 3
(1) UDP-glucose <=> UDP-alpha-D-galactose (R00291, EC 5.1.3.2). Catalysed by UDP-glucose 4-epimerase: CK5_34680.
(2) UDP-alpha-D-galactose <=> UDP-alpha-D-galactofuranose (R00505, EC 5.4.99.9). Catalysed by UDP-galactopyranose mutase: CK5_30280.

## Reaction sequence 4
(1) L-Fucose => L-Fucose 1-phosphate. ATP + L-Fucose <=> ADP + L-Fucose 1-phosphate (R03161, EC 2.7.1.52). Catalysed by fucokinase / fucose-1-phosphate guanylyltransferase: CK5_28240.
(2) L-Fucose 1-phosphate <=> GDP-L-fucose. GTP + L-Fucose 1-phosphate <=> Diphosphate + GDP-L-fucose (R01951, EC 2.7.7.30). Catalysed by fucokinase / fucose-1-phosphate guanylyltransferase: CK5_28240.

## Reaction sequence 5 (genes listed for only part of it)
(1) alpha-D-Glucose => alpha-D-Glucose 6-phosphate. ATP + alpha-D-Glucose <=> ADP + alpha-D-Glucose 6-phosphate (R01786, EC 2.7.1.2). Catalysed by glucokinase: CK5_34730.
(2) alpha-D-Glucose 6-phosphate <=> D-Glucose 1-phosphate. D-Glucose 1-phosphate <=> alpha-D-Glucose 6-phosphate (R00959, EC 5.4.2.2). Catalysed by phosphoglucomutase: CK5_21180.
(3) D-Glucose 1-phosphate <=> UDP-glucose. Reaction R00289. No gene is listed for this step.

## Reaction sequence 6 (genes listed for only part of it)
(1) UDP-glucose => UDP-glucuronate. UDP-glucose + H2O + 2 NAD+ <=> UDP-glucuronate + 2 NADH + 2 H+ (R00286, EC 1.1.1.22). Catalysed by UDPglucose 6-dehydrogenase: CK5_15510.
(2) UDP-glucuronate => UDP-D-xylose. UDP-glucuronate <=> UDP-D-xylose + CO2 (R01384, EC 4.1.1.35). Catalysed by UDP-glucuronate decarboxylase: CK5_01620.
(3) UDP-D-xylose <=> UDP-L-arabinose. Reaction R01473. No gene is listed for this step.

## Further reactions
  UDP-N-acetyl-alpha-D-glucosamine => UDP-N-acetyl-3-(1-carboxyvinyl)-D-glucosamine. Phosphoenolpyruvate + UDP-N-acetyl-alpha-D-glucosamine <=> UDP-N-acetyl-3-(1-carboxyvinyl)-D-glucosamine + Orthophosphate (R00660, EC 2.5.1.7). Catalysed by UDP-N-acetylglucosamine 1-carboxyvinyltransferase: CK5_11110.
  D-Glucosamine 6-phosphate => D-Fructose 6-phosphate. D-Glucosamine 6-phosphate + H2O <=> D-Fructose 6-phosphate + Ammonia (R00765, EC 3.5.99.6). Catalysed by glucosamine-6-phosphate deaminase: CK5_34610.
  N-Acetyl-D-glucosamine 6-phosphate => D-Glucosamine 6-phosphate. N-Acetyl-D-glucosamine 6-phosphate + H2O <=> D-Glucosamine 6-phosphate + Acetate (R02059, EC 3.5.1.25). Catalysed by N-acetylglucosamine-6-phosphate deacetylase: CK5_13120.
  alpha-D-Glucose 6-phosphate <=> beta-D-Fructose 6-phosphate (R02740, EC 5.3.1.9). Catalysed by glucose-6-phosphate isomerase: CK5_12520.
  alpha-D-Glucose 6-phosphate <=> D-Fructose 6-phosphate (R13199, EC 5.3.1.9). Catalysed by glucose-6-phosphate isomerase: CK5_12520.
  D-Glucose 1-phosphate <=> ADP-glucose. ATP + D-Glucose 1-phosphate <=> Diphosphate + ADP-glucose (R00948, EC 2.7.7.27). Catalysed by glucose-1-phosphate adenylyltransferase: CK5_00820, CK5_00830, CK5_02430, CK5_02440.
  D-Glucose 1-phosphate <=> CDP-glucose. CTP + D-Glucose 1-phosphate <=> Diphosphate + CDP-glucose (R00956, EC 2.7.7.33). Catalysed by glucose-1-phosphate cytidylyltransferase: CK5_15500.
  D-Glucose 1-phosphate => dTDP-glucose. dTTP + D-Glucose 1-phosphate <=> Diphosphate + dTDP-glucose (R02328, EC 2.7.7.24). Catalysed by glucose-1-phosphate thymidylyltransferase: CK5_33660.
  UDP-L-arabinose <=> UDP-L-arabinofuranose (R09009, EC 5.4.99.9). Catalysed by UDP-galactopyranose mutase: CK5_30280.
  D-Fructose => D-Fructose 6-phosphate. ATP + D-Fructose <=> ADP + D-Fructose 6-phosphate (R00760, EC 2.7.1.4). Catalysed by fructokinase: CK5_23610.

This pathway is Amino sugar and nucleotide sugar metabolism - Blautia obeum.
KEGG pathway rob00520
Class: Metabolism > Glycan biosynthesis and metabolism

## Modules complete in this genome
  UDP-Gal biosynthesis, Gal => UDP-Gal (M00554)
  UDP-GlcNAc biosynthesis, prokaryotes, Fru-6P => UDP-GlcNAc (M00909)
  UDP-Galf biosynthesis, UDP-Glc => UDP-Galf (M01004)
  GDP-L-Fuc biosynthesis, L-Fuc => GDP-L-Fuc (M01001)
